Organism: Pelagicoccus albus. Proteins placed by automatic annotation (unreviewed entries).

Sub-pathway: 5-aminolevulinate from L-glutamyl-tRNA(Glu)
Step 1 of 2: glutamyl-tRNA reductase (EC 1.2.1.70). Genes: hemA (H5P27_18285, A0A7X1B968)
  (S)-4-amino-5-oxopentanoate + tRNA(Glu) + NADP(+) = L-glutamyl-tRNA(Glu) + NADPH + H(+) [RHEA:12344]
Step 2 of 2: glutamate-1-semialdehyde 2,1-aminomutase (EC 5.4.3.8). Genes: hemL (H5P27_17030, A0A7X1E9E4)
  (S)-4-amino-5-oxopentanoate = 5-aminolevulinate [RHEA:14265]

Sub-pathway: coproporphyrinogen-III from 5-aminolevulinate
Step 1 of 4: porphobilinogen synthase (EC 4.2.1.24). Genes: hemB (H5P27_05030, A0A7X1B4B6)
  2 5-aminolevulinate = porphobilinogen + 2 H2O + H(+) [RHEA:24064]
Step 4 of 4: uroporphyrinogen decarboxylase (EC 4.1.1.37). Genes: hemE (H5P27_03815, A0A7X1E7I1)
  uroporphyrinogen III + 4 H(+) = coproporphyrinogen III + 4 CO2 [RHEA:19865]

Sub-pathway: protoporphyrinogen-IX from coproporphyrinogen-III (AdoMet route)
Step 1 of 1: coproporphyrinogen dehydrogenase (EC 1.3.98.3). Genes: hemN (H5P27_00985, A0A7X1E701)
  coproporphyrinogen III + 2 S-adenosyl-L-methionine = protoporphyrinogen IX + 2 5'-deoxyadenosine + 2 L-methionine + 2 CO2 [RHEA:15425]

Sub-pathway: protoporphyrinogen-IX from coproporphyrinogen-III (O2 route)
Step 1 of 1: coproporphyrinogen oxidase (EC 1.3.3.3). Genes: hemF (H5P27_03820, A0A7X1E7B5)
  coproporphyrinogen III + O2 + 2 H(+) = protoporphyrinogen IX + 2 CO2 + 2 H2O [RHEA:18257]

Pathway: protoporphyrin-IX biosynthesis (porphyrin-containing compound metabolism) in Pelagicoccus albus.
